Menaquinone biosynthesis in Superficieibacter HKU1

Genome GCF_029319185.1 (Gammaproteobacteria); 10 of 12 orthologous groups present.

- MenF, Isochorismate synthase (COG1169; EC 5.4.4.2): P0H77_RS07075 (WP_276164197.1, 391 aa)
- MenD, 2-succinyl-5-enolpyruvyl-6-hydroxy-3-cyclohexene-1-carboxylate synthase (COG1165; EC 2.2.1.9): P0H77_RS14730 (WP_276157593.1, 556 aa)
- MenH, 2-succinyl-6-hydroxy-2,4-cyclohexadiene-1-carboxylate synthase (COG0596; EC 4.2.99.20): P0H77_RS00360 (WP_276160697.1, 295 aa), P0H77_RS01945 (WP_276161999.1, 256 aa), P0H77_RS07185 (WP_276164215.1, 276 aa), P0H77_RS07515 (WP_276164272.1, 256 aa), P0H77_RS07850 (WP_276164322.1, 250 aa), P0H77_RS12445 (WP_276157218.1, 292 aa), P0H77_RS14725 (WP_276157592.1, 253 aa), P0H77_RS19855 (WP_276158922.1, 293 aa)
- MenC, O-succinylbenzoate synthase (COG1441; EC 4.2.1.113): P0H77_RS14715 (WP_276157590.1, 321 aa)
- MenE/FadK, O-succinylbenzoic acid-CoA ligase (COG0318; EC 6.2.1.26): P0H77_RS12620 (WP_276157245.1, 561 aa), P0H77_RS14270 (WP_276157513.1, 503 aa), P0H77_RS14710 (WP_276157589.1, 452 aa), P0H77_RS17465 (WP_276158552.1, 719 aa)
- MenB, 1,4-dihydroxy-2-naphthoyl-CoA synthase (COG0447; EC 4.1.3.36): P0H77_RS14720 (WP_276157591.1, 285 aa)
- FadM, 1,4-dihydroxy-2-naphthoyl-CoA hydrolase (COG0824; EC 3.1.2.28): P0H77_RS06125 (WP_276164028.1, 138 aa), P0H77_RS07720 (WP_176920480.1, 134 aa)
- MenA, 1,4-dihydroxy-2-naphthoate polyprenyltransferase (COG1575; EC 2.5.1.74): P0H77_RS22345 (WP_276159736.1, 308 aa)
- Add, 6-amino-6-deoxyfutalosine deaminase (COG1816; EC 3.5.4.40): P0H77_RS11615 (WP_276165029.1, 333 aa)
- MtnN, Futalosine hydrolase (COG0775; EC 3.2.2.26): P0H77_RS04995 (WP_276163842.1, 232 aa), P0H77_RS13555 (WP_276165134.1, 484 aa)
Not found in this genome: MqnA (COG1427), MqnD (COG2107)
